Organism: Ichthyobacterium seriolicida JBKA-6, genome GCF_002369955.1 (Bacteroidota); 9 of 10 orthologous groups of one pathway present.

- PyrB, Asparta (COG0540; Hte carbamoyltransferase, catalytic subunit): JBKA6_RS00850 (WP_096684861.1, 308 aa)
- AllB, Dihydroorotase (COG0044; EC 3.5.2.3): JBKA6_RS02145 (WP_096685413.1, 423 aa), JBKA6_RS04255 (WP_096686181.1, 445 aa)
- PyrD, Dihydroorotate dehydrogenase (COG0167; EC 1.3.5.2): JBKA6_RS04235 (WP_096686175.1, 342 aa)
- PyrE, Orotate phosphoribosyltransferase (COG0461; EC 2.4.2.10): JBKA6_RS03375 (WP_096685856.1, 211 aa)
- PyrF, Orotidine-5'-phosphate decarboxylase (COG0284; EC 4.1.1.23): JBKA6_RS03355 (WP_096685851.1, 276 aa)
- Adk, Adenylate kinase (COG0563; EC 2.7.4.3): JBKA6_RS04635 (WP_096686327.1, 190 aa)
- PyrH, Uridylate kinase (COG0528; EC 2.7.4.22): JBKA6_RS01600 (WP_096685216.1, 234 aa)
- Ndk, Nucleoside diphosphate kinase (COG0105; EC 2.7.4.6): JBKA6_RS02495 (WP_096685544.1, 142 aa)
- PyrG, CTP synthase (UTP-ammonia lyase) (COG0504; EC 6.3.4.2): JBKA6_RS00120 (WP_096684579.1, 538 aa)
Not found in this genome: PyrC (COG0418)

Pathway or system: Pyrimidine biosynthesis.
